AGORA2 Phocaeicola abscessus CCUG 55929: Vitamin B2 metabolism
Organism: Phocaeicola abscessus CCUG 55929
11 reactions and 11 genes.
Reactions are grouped by the subsystem they have in other AGORA2 strains.

1. 3,4-Dihydroxy-2-butanone-4-phosphate synthase (DB4PS), EC 4.1.99.12
   D-ribulose 5-phosphate(2-) → 3,4-dihydroxy-2-butanone 4-phosphate + Formate + H+  (cytoplasm)
   Genes: BN102_RS03280 and BN102_RS03280

2. riboflavin synthase (RBFSa), EC 2.5.1.9
   4-(1-D-Ribitylamino)-5-aminouracil + 3,4-dihydroxy-2-butanone 4-phosphate → 6,7-Dimethyl-8-(1-D-ribityl)lumazine + 2 H2O + phosphate  (cytoplasm)
   Genes: ribH

3. riboflavin synthase (RBFSb), EC 2.5.1.9
   2 6,7-Dimethyl-8-(1-D-ribityl)lumazine → 4-(1-D-Ribitylamino)-5-aminouracil + Riboflavin  (cytoplasm)
   Genes: BN102_RS09105

4. Riboflavin Kinase (RBFK), EC 2.7.1.26
   ATP + Riboflavin → ADP + FMN + H+  (cytoplasm)
   Genes: BN102_RS01145 and BN102_RS01145

5. FMN Adenylyltransferase (FMNAT), EC 2.7.7.2
   ATP + FMN + H+ → FAD + Diphosphate  (cytoplasm)
   Genes: BN102_RS01145 and BN102_RS01145

6. Ferroxidase (FERO), EC 1.16.3.1
   4 Fe2+ + 4 H+ + O2 → 4 Fe3+ + 2 H2O  (cytoplasm)
   Genes: BN102_RS00450

7. GTP cyclohydrolase II (GTPCII), EC 3.5.4.25
   GTP + 3 H2O → 2,5-Diamino-6-hydroxy-4-(5-phosphoribosylamino)-pyrimidine + Formate + 2 H+ + Diphosphate  (cytoplasm)
   Genes: BN102_RS03280

8. diaminohydroxyphosphoribosylaminopyrimidine deaminase (DHPPDA), EC 3.5.4.26
   2,5-Diamino-6-hydroxy-4-(5-phosphoribosylamino)-pyrimidine + H2O + H+ → 5-Amino-6-(5-phosphoribosylamino)uracil + Ammonium  (cytoplasm)
   Genes: ribD and ribD

9. 5-amino-6-(5-phosphoribosylamino)uracil reductase (APRAUR), EC 1.1.1.193
   5-Amino-6-(5-phosphoribosylamino)uracil + H+ + NADPH → 5-Amino-6-(5-phosphoribitylamino)uracil + NADP+  (cytoplasm)
   Genes: ribD

10. GTP diphosphokinase (GTPDPK), EC 2.7.6.5
   ATP + GTP → AMP + Guanosine 3-diphosphate 5-triphosphate + H+  (cytoplasm)
   Genes: BN102_RS04630 or BN102_RS06915

11. 5-Nucleotidase (dTMP) (NTD5_a), EC 3.1.3.35, 3.1.3.5, 3.1.3.89
   H2O + NMN → phosphate + N-Ribosylnicotinamide  (cytoplasm)
   Genes: BN102_RS03310 or BN102_RS09830 or BN102_RS03315

Genes: ribD, BN102_RS03280, BN102_RS00450, BN102_RS01145, BN102_RS04630, BN102_RS06915, BN102_RS03310, BN102_RS09830, BN102_RS03315, ribH, BN102_RS09105